Path2Models BMID000000142685: Starch and sucrose metabolism
Organism: Exiguobacterium antarcticum (strain B7)
26 reactions and 26 genes.
The model assigns no subsystems; reactions are grouped by the KEGG pathway of their KEGG reaction, so a group may be only a fragment of its pathway. Arrows are two-way because the pipeline did not curate directions.

1. alpha-D-Glucose 6-phosphate ketol-isomerase, EC 5.3.1.9
   beta-D-fructofuranose 6-phosphate(2-) <-> alpha-D-glucose 6-phosphate(2-)  (intracellular)
   Genes: Eab7_2135

2. alpha-D-Glucose 1-phosphate 1,6-phosphomutase, EC 5.4.2.10, 5.4.2.2, 5.4.2.5, 5.4.2.6, 5.4.2.8
   alpha-D-glucose 6-phosphate(2-) <-> alpha-D-glucose 1-phosphate(2-)  (intracellular)
   Genes: Eab7_0647

3. UTP:alpha-D-glucose-1-phosphate uridylyltransferase, EC 2.7.7.9
   H(+) + diphosphate(3-) + UDP-D-glucose(2-) <-> H(+) + UTP (3-) + alpha-D-glucose 1-phosphate(2-)  (intracellular)
   Genes: Eab7_2428 or Eab7_2442

4. ATP:alpha-D-glucose-1-phosphate adenylyltransferase, EC 2.7.7.27
   H(+) + ATP + alpha-D-glucose 1-phosphate(2-) <-> diphosphate(3-) + ADP-D-glucose  (intracellular)
   Genes: Eab7_0642 or Eab7_0643

5. ADP-glucose:1,4-alpha-D-glucan 4-alpha-D-glucosyltransferase, EC 2.4.1.21
   linear maltodextrin + ADP <-> ADP-D-glucose + linear maltodextrin  (intracellular)
   Genes: Eab7_0644

6. 1,4-alpha-D-Glucan:orthophosphate alpha-D-glucosyltransferase, EC 2.4.1.1
   linear maltodextrin + alpha-D-glucose 1-phosphate(2-) <-> starch + phosphate  (intracellular)
   Genes: Eab7_0645

7. 1,4-alpha-D-Glucan glucanohydrolase, EC 3.2.1.1
   starch <-> starch + H2O  (intracellular)
   Genes: Eab7_0725 or Eab7_0827 or Eab7_0947

8. 1,4-alpha-D-Glucan glucohydrolase, EC 3.2.1.10, 3.2.1.3
   starch + H2O <-> starch + alpha-D-glucose  (intracellular)
   Genes: Eab7_1592 or Eab7_2380

9. ATP:alpha-D-glucose 6-phosphotransferase, EC 2.7.1.1, 2.7.1.2
   H(+) + alpha-D-glucose 6-phosphate(2-) + ADP <-> ATP + alpha-D-glucose  (intracellular)
   Genes: Eab7_0843

10. sucrose alpha-glucohydrolase, EC 3.2.1.20, 3.2.1.21, 3.2.1.22, 3.2.1.26, 3.2.1.48
   sucrose + H2O <-> beta-D-fructofuranose + alpha-D-glucose  (intracellular)
   Genes: Eab7_0249 or Eab7_0680

11. D-Glucoside glucohydrolase, EC 3.2.1.21
   H2O + D-glucoside <-> a primary alcohol + alpha-D-glucose  (intracellular)
   Genes: Eab7_0297 or Eab7_2821

12. maltose glucohydrolase, EC 3.2.1.20
   maltose + H2O <-> 2 alpha-D-glucose  (intracellular)
   Genes: Eab7_0249

13. Isomaltose 6-alpha-D-glucanohydrolase, EC 3.2.1.10, 3.2.1.21
   H2O + isomaltose <-> D-glucopyranose + alpha-D-glucose  (intracellular)
   Genes: Eab7_1592 or Eab7_2380

14. alpha-D-Glucose 6-phosphate phosphohydrolase, EC 3.1.3.9
   H2O + alpha-D-glucose 6-phosphate(2-) <-> phosphate + alpha-D-glucose  (intracellular)
   Genes: Eab7_0843

15. alpha,alpha-Trehalose-6-phosphate phosphoglucohydrolase, EC 3.2.1.122, 3.2.1.93
   H2O + alpha,alpha-trehalose 6-phosphate(2-) <-> D-glucopyranose + beta-D-glucose 6-phosphate(2-)  (intracellular)
   Genes: Eab7_2516

16. beta-D-Glucose 1-phosphate 1,6-phosphomutase, EC 5.4.2.6
   beta-D-glucose 1-phosphate(2-) <-> beta-D-glucose 6-phosphate(2-)  (intracellular)
   Genes: Eab7_2324

17. Maltose:phosphate 1-beta-D-glucosyltransferase, EC 2.4.1.8
   maltose + phosphate <-> D-glucopyranose + beta-D-glucose 1-phosphate(2-)  (intracellular)
   Genes: Eab7_0727

18. 1,4-alpha-D-Glucan:1,4-alpha-D-glucan 4-alpha-D-glycosyltransferase, EC 2.4.1.25
   maltose <-> D-glucopyranose + linear maltodextrin  (intracellular)
   Genes: Eab7_0249

19. ATP:D-fructose 6-phosphotransferase, EC 2.7.1.1, 2.7.1.4
   H(+) + ADP + beta-D-fructofuranose 6-phosphate(2-) <-> beta-D-fructofuranose + ATP  (intracellular)
   Genes: Eab7_2726

20. Sucrose 6-phosphate fructohydrolase, EC 3.2.1.26, 3.2.1.-
   H2O + Sucrose 6-phosphate <-> beta-D-fructofuranose + alpha-D-glucose 6-phosphate(2-)  (intracellular)
   Genes: Eab7_0680

21. UDP-glucose:NAD+ 6-oxidoreductase, EC 1.1.1.22
   H2O + UDP-D-glucose(2-) + 2 NAD(+) <-> 3 H(+) + 2 NADH(2-) + UDP-alpha-D-glucuronate(3-)  (intracellular)
   Genes: Eab7_2456

22. UDP-glucuronate 4-epimerase, EC 5.1.3.6
   UDP-alpha-D-galacturonate <-> UDP-alpha-D-glucuronate(3-)  (intracellular)
   Genes: Eab7_2411

23. cellobiose glucohydrolase, EC 3.2.1.21
   H2O + cellobiose <-> 2 beta-D-glucose  (intracellular)
   Genes: Eab7_0297 or Eab7_2821

24. 1,4-beta-D-Glucan glucohydrolase, EC 3.2.1.21
   H2O + Cellulose <-> beta-D-glucose + Cellulose  (intracellular)
   Genes: Eab7_0297 or Eab7_2821

25. R02780, EC 2.7.1.69
   2 H(+) + alpha,alpha-trehalose 6-phosphate(2-) + Protein histidine <-> alpha,alpha-trehalose + Protein N(pi)-phospho-L-histidine  (intracellular)
   Genes: Eab7_2343 or Eab7_2515

26. Protein-N(pai)-phosphohistidine:sugar N(pai)-phosphotransferase, EC 2.7.1.69
   2 H(+) + maltose 6'-phosphate(2-) + Protein histidine <-> maltose + Protein N(pi)-phospho-L-histidine  (intracellular)
   Genes: Eab7_2343

Genes: Eab7_2135, Eab7_0647, Eab7_0843, Eab7_2428, Eab7_2442, Eab7_2456, Eab7_2726, Eab7_0297, Eab7_2821, Eab7_0680, Eab7_0249, Eab7_2411, Eab7_0642, Eab7_0643, Eab7_2516, Eab7_2324, Eab7_0727, Eab7_0725, Eab7_0827, Eab7_0947, Eab7_0645, Eab7_0644, Eab7_1592, Eab7_2380, Eab7_2343, Eab7_2515